# Dimethyl Sulfoxide Electron Transfer (SMP0466749)

Organism: Acinetobacter johnsonii SH046
Category: Metabolite Pathway / Metabolic
Propagated by homology from SMP0001906

## Summary
The pathway can start in various spots. First step in this case starts with NADH interacting with a menaquinone oxidoreductase resulting in the release of a NADH and a hydrogen Ion, at the same time in the inner membrane a menaquinone interacts with 2 electrons and 2 hydrogen ions thus releasing a menaquinol. This allows for 4 hydrogen ions to be transferred from the cytosol to the periplasmic space. The menaquinol then interacts with a dimethyl sulfoxide reductase resulting in the release of 2 hydrogen ion and 2 electrons. At the same time dimethyl sulfoxide and 2 hydrogen ions interact with the enzyme resulting in the release of a dimethyl sulfide and a water molecule, this reaction happening in the periplasmic space. The second set of reactions starts with a hydrogen interacting with a menaquinone oxidoreductase resulting in the release of two electrons being released into the inner membrane which then react with with 2 hydrogen ion and a menaquinone to produce a menaquinol. This menaquinol then reacts with a trimethylamine N-oxide reductase following the same steps as mentioned before. The third set of reactions starts with with formate interacting with a formate dehydrogenase-O resulting in a release of carbon dioxide and a hydrogen ion, this releases 2 electrons that interact with a menaquinone and two hydrogen ions. This releases a menaquinol which then reacts with a trimethylamine N-oxide reductase following the same steps as mentioned before

## Proteins
NADH-quinone oxidoreductase subunit A; NADH-quinone oxidoreductase subunit H; NADH-quinone oxidoreductase subunit J; NADH-quinone oxidoreductase subunit K; NADH-quinone oxidoreductase subunit N; Molybdopterin oxidoreductase; NADH-quinone oxidoreductase subunit B; Imidazoleglycerol-phosphate dehydratase; NADH-quinone oxidoreductase subunit I; Phosphotransferase; NADH-quinone oxidoreductase subunit E; NADH-quinone oxidoreductase subunit C/D

## Genes in the diagram
HMPREF0016_01500, nuoB, fdxA

## Compounds and other labels in the diagram
Carbon dioxide; Dimethylsulfide; Dimethyl sulfoxide; Electron; Formic acid; Hydrogen Ion; Menaquinol 8; menaquinone-8; NAD; NADH; NAD  H+; Protein; Water